Folate biosynthesis in Haloferax mediterranei ATCC 33500
Subsystem of KBase model GCF_000306765.2, a genome-scale metabolic model of Haloferax mediterranei ATCC 33500. It holds 11 reactions and 6 genes.
The model file names no subsystems; reactions are grouped by the subsystem or pathway that their identifiers have in BiGG, VMH, KEGG or MetaCyc, so a group may be only a fragment of its pathway.

1. chorismate:L-glutamine aminotransferase, EC 2.6.1.85
   L-Glutamine + Chorismate <=> L-Glutamate + ADC  (cytosol)
   Genes: HFX_RS03245 or trpG or pabB

2. 7,8-dihydropteroate:L-glutamate ligase (ADP-forming), EC 6.3.2.12, 6.3.2.17
   ATP + L-Glutamate + Dihydropteroate => ADP + Phosphate + H+ + Dihydrofolate  (cytosol)

3. 4-amino-4-deoxychorismate pyruvate-lyase, EC 4.1.3.38
   ADC => Pyruvate + H+ + ABEE  (cytosol)
   Genes: HFX_RS03240

4. 2-amino-4-hydroxy-6-hydroxymethyl-7,8-dihydropteridine-diphosphate:4-aminobenzoate 2-amino-4-hydroxydihydropteridine-6-methenyltransferase, EC 2.5.1.15
   ABEE + 2-Amino-4-hydroxy-6-hydroxymethyl-7-8-dihydropteridinediphosphate => PPi + H+ + Dihydropteroate  (cytosol)
   Genes: folP

5. 2-amino-4-hydroxy-6-hydroxymethyl-7,8-dihydropteridine:4-aminobenzoate 2-amino-4-hydroxydihydropteridine-6-methenyltransferase, EC 2.5.1.15
   ABEE + 6-hydroxymethyl dihydropterin <=> H2O + Dihydropteroate  (cytosol)
   Genes: folP

6. GTP 8,9-hydrolase, EC 3.5.4.16
   H2O + GTP => Formamidopyrimidine nucleoside triphosphate  (cytosol)
   Genes: mptA

7. formamidopyrimidine nucleoside triphosphate amidohydrolase, EC 3.5.4.16
   H2O + Formamidopyrimidine nucleoside triphosphate <=> Formate + H+ + 2,5-Diaminopyrimidine nucleoside triphosphate  (cytosol)
   Genes: mptA

8. 2,5-Diaminopyrimidine nucleoside triphosphate mutase, EC 3.5.4.16
   2,5-Diaminopyrimidine nucleoside triphosphate <=> 2,5-Diamino-6-(5'-triphosphoryl-3',4'-trihydroxy-2'-oxopentyl)- amino-4-oxopyrimidine  (cytosol)
   Genes: mptA

9. 2-Amino-4-hydroxy-6-(erythro-1,2,3-trihydroxypropyl) dihydropteridine triphosphate hydrolase, EC 3.5.4.16
   2,5-Diamino-6-(5'-triphosphoryl-3',4'-trihydroxy-2'-oxopentyl)- amino-4-oxopyrimidine => H2O + 7,8-Dihydroneopterin 3'-triphosphate  (cytosol)
   Genes: mptA

10. 2-Amino-4-hydroxy-6-(erythro-1,2,3-trihydroxypropyl) dihydropteridine triphosphate phosphohydrolase (alkaline optimum), EC 3.1.3.1
   3 H2O + 7,8-Dihydroneopterin 3'-triphosphate => 3 Phosphate + 3 H+ + Dihydroneopterin  (cytosol)

11. 2-amino-4-hydroxy-6-(D-erythro-1,2,3-trihydroxypropyl)-7,8-dihydropteridine glycolaldehyde-lyase, EC 4.1.2.25
   Dihydroneopterin => Glycolaldehyde + 6-hydroxymethyl dihydropterin  (cytosol)